Organism: Brevibacterium antiquum. Proteins placed by automatic annotation (unreviewed entries).

Sub-pathway: N-formimidoyl-L-glutamate from L-histidine
Step 1 of 3: histidine ammonia-lyase (EC 4.3.1.3). Genes: BANT10_01924 (A0A2H1JEB7)
  L-histidine = trans-urocanate + NH4(+) [RHEA:21232]
Step 2 of 3: urocanate hydratase (EC 4.2.1.49). Genes: hutU (BANT10_01921, A0A2H1JEM2)
  4-imidazolone-5-propanoate = trans-urocanate + H2O [RHEA:13101]
Step 3 of 3: imidazolonepropionase (EC 3.5.2.7). Genes: hutI (BANT10_01923, A0A2H1JEN9)
  4-imidazolone-5-propanoate + H2O = N-formimidoyl-L-glutamate [RHEA:23660]

Pathway: L-histidine degradation into L-glutamate (amino-acid degradation) in Brevibacterium antiquum.
